Path2Models BMID000000140474: Galactose metabolism
Organism: Caldicellulosiruptor hydrothermalis (strain DSM 18901 / VKM B-2411 / 108)
29 reactions and 27 genes.
The model assigns no subsystems; reactions are grouped by the KEGG pathway of their KEGG reaction, so a group may be only a fragment of its pathway. Arrows are two-way because the pipeline did not curate directions.

reaction | equation | compartment | EC | gene rule | PMID
MNXR14890_i: ATP:alpha-D-glucose 6-phosphotransferase | H(+) + alpha-D-glucose 6-phosphate(2-) + ADP <=> ATP + alpha-D-glucose | intracellular | 2.7.1.1, 2.7.1.2 | Calhy_2100 | -
MNXR14892_i: alpha-D-Glucose 6-phosphate phosphohydrolase | H2O + alpha-D-glucose 6-phosphate(2-) <=> phosphate + alpha-D-glucose | intracellular | 3.1.3.9 | Calhy_2100 | -
MNXR37123_i: UTP:alpha-D-glucose-1-phosphate uridylyltransferase | H(+) + diphosphate(3-) + UDP-D-glucose(2-) <=> H(+) + UTP (3-) + alpha-D-glucose 1-phosphate(2-) | intracellular | 2.7.7.9 | Calhy_1583 or MetaCyc_GHA8_1627_MONOMER | -
MNXR56013_i: UDP-glucose:alpha-D-galactose-1-phosphate uridylyltransferase | alpha-D-galactose 1-phosphate(2-) + UDP-D-glucose(2-) <=> alpha-D-glucose 1-phosphate(2-) + UDP-alpha-D-galactose | intracellular | 2.7.7.12 | Calhy_1768 or MetaCyc_GHA8_1814_MONOMER | -
MNXR34277_i: alpha-D-Glucose 1-phosphate 1,6-phosphomutase | alpha-D-glucose 6-phosphate(2-) <=> alpha-D-glucose 1-phosphate(2-) | intracellular | 5.4.2.10, 5.4.2.2, 5.4.2.5, 5.4.2.6, 5.4.2.8 | MetaCyc_GHA8_86_MONOMER or MetaCyc_GHA8_733_MONOMER or MetaCyc_GHA8_1020_MONOMER | -
MNXR55998_i: UDP-glucose 4-epimerase | UDP-D-glucose(2-) <=> UDP-alpha-D-galactose | intracellular | 5.1.3.2 | Calhy_1586 or Calhy_1766 or MetaCyc_GHA8_1812_MONOMER | -
MNXR55540_i: UTP:alpha-D-galactose-1-phosphate uridylyltransferase | H(+) + diphosphate(3-) + UDP-alpha-D-galactose <=> H(+) + UTP (3-) + alpha-D-galactose 1-phosphate(2-) | intracellular | 2.7.7.10 | Calhy_1768 | -
MNXR32659_i: ATP:D-galactose 1-phosphotransferase | H(+) + alpha-D-galactose 1-phosphate(2-) + ADP <=> ATP + D-galactopyranose | intracellular | 2.7.1.6 | Calhy_1767 | -
MNXR35877_i: R03634 | raffinose + D-galactopyranose <=> stachyose + H2O | intracellular | 3.2.1.22 | Calhy_0169 or Calhy_0791 or Calhy_1622 or Calhy_2183 | -
MNXR59507_i: Stachyose fructohydrolase | stachyose + H2O <=> beta-D-fructofuranose + manninotriose | intracellular | 3.2.1.26 | Calhy_2186 | -
MNXR59878_i: R05549 | melibiose + D-galactopyranose <=> manninotriose + H2O | intracellular | 3.2.1.22 | Calhy_0169 or Calhy_0791 or Calhy_1622 or Calhy_2183 | -
MNXR55876_i: Raffinose fructohydrolase | H2O + raffinose <=> melibiose + beta-D-fructofuranose | intracellular | 3.2.1.26 | Calhy_2186 | -
MNXR31035_i: melibiose galactohydrolase | melibiose + H2O <=> D-glucopyranose + D-galactopyranose | intracellular | 3.2.1.20, 3.2.1.22 | Calhy_0169 or Calhy_0791 or Calhy_1622 or Calhy_2183 | -
MNXR32322_i: Raffinose galactohydrolase | H2O + raffinose <=> sucrose + D-galactopyranose | intracellular | 3.2.1.22 | Calhy_0169 or Calhy_0791 or Calhy_1622 or Calhy_2183 | -
MNXR31560_i: Galactosylglycerol galactohydrolase | H2O + 3-beta-D-galactosyl-sn-glycerol <=> alditol + D-galactopyranose | intracellular | 3.2.1.22 | Calhy_0169 or Calhy_0791 or Calhy_1622 or Calhy_2183 | -
MNXR31168_i: Epimelibiose galactohydrolase | H2O + Epimelibiose <=> D-mannopyranose + D-galactopyranose | intracellular | 3.2.1.22 | Calhy_0169 or Calhy_0791 or Calhy_1622 or Calhy_2183 | -
MNXR55703_i: Melibiitol galactohydrolase | H2O + 1-O-β-D-glucopyranosyl-D-mannitol <=> D-glucitol + D-galactopyranose | intracellular | 3.2.1.22 | Calhy_0169 or Calhy_0791 or Calhy_1622 or Calhy_2183 | -
MNXR31508_i: 3-O-alpha-D-Galactosyl-1D-myo-inositol galactohydrolase | H2O + alpha-D-galactosyl-(1->3)-1D-myo-inositol <=> myo-inositol + D-galactopyranose | intracellular | 3.2.1.22 | Calhy_0169 or Calhy_0791 or Calhy_1622 or Calhy_2183 | -
MNXR59222_i: Galactan galactohydrolase | H2O + galactan <=> galactan + D-galactopyranose | intracellular | 3.2.1.23 | Calhy_0667 or Calhy_0857 | -
MNXR55928_i: sucrose glucohydrolase | sucrose + H2O <=> beta-D-fructofuranose + D-glucopyranose | intracellular | 3.2.1.10, 3.2.1.20, 3.2.1.26, 3.2.1.48 | Calhy_2461 | -
MNXR59464_i: UTP:D-Tagatose 6-phosphate 1-phosphotransferase | 2 H(+) + D-tagatose 1,6-bisphosphate + UDP <=> UTP (3-) + D-tagatofuranose 6-phosphate(2-) | intracellular | 2.7.1.11 | Calhy_0923 or Calhy_1461 | -
MNXR4173_i: ATP:D-tagatose-6-phosphate 1-phosphotransferase | H(+) + D-tagatose 1,6-bisphosphate + ADP <=> ATP + D-tagatofuranose 6-phosphate(2-) | intracellular | 2.7.1.11, 2.7.1.144, 2.7.1.145, 2.7.1.56 | Calhy_0923 or Calhy_1461 or MetaCyc_GHA8_2541_MONOMER | -
MNXR59463_i: CTP:D-Tagatose 6-phosphate 1-phosphotransferase | 2 H(+) + D-tagatose 1,6-bisphosphate + CDP <=> CTP(3-) + D-tagatofuranose 6-phosphate(2-) | intracellular | 2.7.1.11 | Calhy_0923 or Calhy_1461 | -
MNXR59465_i: ITP:D-Tagatose 6-phosphate 1-phosphotransferase | 2 H(+) + D-tagatose 1,6-bisphosphate + IDP <=> ITP(3-) + D-tagatofuranose 6-phosphate(2-) | intracellular | 2.7.1.11 | Calhy_0923 or Calhy_1461 | -
MNXR55526_i: D-Galactose 6-phosphate ketol-isomerase | D-tagatofuranose 6-phosphate(2-) <=> D-galactose 6-phosphate | intracellular | 5.3.1.26 | MetaCyc_GHA8_2077_MONOMER | -
MNXR59466_i: Lactose 6-phosphate 6-phosphogalactohydrolase | H2O + lactose 6-phosphate <=> beta-D-glucose + D-galactose 6-phosphate | intracellular | 3.2.1.85 | MetaCyc_GHA8_2266_MONOMER | -
MNXR55999_i: UDP-D-galactopyranose furanomutase | UDP-alpha-D-galactose <=> UDP-alpha-D-galactofuranose | intracellular | 5.4.99.9 | - | -
MNXR5031_i: D-tagatose 1,6-bisphosphate D-glyceraldehyde-3-phosphate-lyase (glycerone-phosphate-forming) | D-tagatose 1,6-bisphosphate <=> D-glyceraldehyde 3-phosphate + glycerone phosphate | intracellular | 4.1.2.40 | MetaCyc_GHA8_130_MONOMER | -
MNXR59797_i: N-acetyl-D-galactosamine 6-phosphate amidohydrolase | H2O + N-acetyl-D-galactosamine 6-phosphate <=> acetate + D-galactosamine 6-phosphate | intracellular | 3.5.1.25 | MetaCyc_GHA8_90_MONOMER | -

Genes: Calhy_2100, Calhy_1583, MetaCyc_GHA8_1627_MONOMER, Calhy_0169, Calhy_0791, Calhy_1622, Calhy_2183, Calhy_0923, Calhy_1461, MetaCyc_GHA8_2541_MONOMER, Calhy_2186, Calhy_1586, Calhy_1766, MetaCyc_GHA8_1812_MONOMER, Calhy_1768, MetaCyc_GHA8_1814_MONOMER, Calhy_1767, Calhy_0667, Calhy_0857, Calhy_2461, MetaCyc_GHA8_2077_MONOMER, MetaCyc_GHA8_86_MONOMER, MetaCyc_GHA8_733_MONOMER, MetaCyc_GHA8_1020_MONOMER, MetaCyc_GHA8_130_MONOMER, MetaCyc_GHA8_90_MONOMER, MetaCyc_GHA8_2266_MONOMER